Gut microbiome atlas model msp_1474: Carotenoid biosynthesis
Organism: unclassified Bacteroidales (metagenomic species pangenome msp_1474)
5 reactions.
The model file names no subsystems; reactions are grouped by the subsystem or pathway that their identifiers have in BiGG, VMH, KEGG or MetaCyc, so a group may be only a fragment of its pathway.

reaction | equation | compartment | EC | gene rule | PMID
rxn07352 | S-Adenosyl-L-methionine + 3,4-Dehydrorhodopin → S-Adenosyl-homocysteine + H+ + Anhydrorhodovibrin | cytosol | 2.1.1.- | - | -
rxn07355 | S-Adenosyl-L-methionine + Hydroxyspirilloxanthin → S-Adenosyl-homocysteine + H+ + Spirilloxanthin | cytosol | 2.1.1.- | - | -
rxn07358 | S-Adenosyl-L-methionine + Rhodopin → S-Adenosyl-homocysteine + H+ + 3,4-Dihydroanhydrorhodovibrin | cytosol | 2.1.1.- | - | -
rxn07360 | S-Adenosyl-L-methionine + 3',4'-Dihydrorhodovibrin → S-Adenosyl-homocysteine + H+ + 3,4,3',4'-Tetrahydrospirilloxanthin | cytosol | 2.1.1.- | - | -
rxn07366 | S-Adenosyl-L-methionine + Demethylspheroidene → S-Adenosyl-homocysteine + H+ + Spheroidene | cytosol | 2.1.1.- | - | -